Organism: Physcomitrium patens
Source: MapMan bin assignment (PLAZA 5.0)

Genes assigned to this bin (1):
- LOC112277338 (MND1-interacting protein 1)

MapMan bin: Protein homeostasis > ubiquitin-proteasome system > ubiquitin-fold protein conjugation > ubiquitin conjugation (ubiquitylation) > ubiquitin-ligase E3 activities > RING-domain E3 ligase activities > E3 ubiquitin ligase (PIR)
Identifier: 19.2.2.1.4.3.7
Parent bin: Protein homeostasis > ubiquitin-proteasome system > ubiquitin-fold protein conjugation > ubiquitin conjugation (ubiquitylation) > ubiquitin-ligase E3 activities > RING-domain E3 ligase activities
